# Biotin metabolism - Acinetobacter defluvii
KEGG pathway adv00780
Organism: Acinetobacter defluvii (Prokaryotes > Bacteria > other Gammaproteobacteria > Acinetobacter)
Projected from a reference pathway through KEGG orthologs, so not all of it need apply to this organism.
Class: Metabolism > Metabolism of cofactors and vitamins

Pimeloyl-ACP biosynthesis, BioC-BioH pathway, malonyl-ACP => pimeloyl-ACP (module M00572, complete in this genome):
1) Malonyl-[acyl-carrier protein] => Malonyl-[acp] methyl ester. S-Adenosyl-L-methionine + Malonyl-[acyl-carrier protein] <=> S-Adenosyl-L-homocysteine + Malonyl-[acp] methyl ester (R09543, EC 2.1.1.197). Catalysed by malonyl-CoA O-methyltransferase: bioC (DJ533_14855).
2) Malonyl-[acp] methyl ester => 3-Ketoglutaryl-[acp] methyl ester. Malonyl-[acp] methyl ester + Malonyl-[acyl-carrier protein] <=> 3-Ketoglutaryl-[acp] methyl ester + CO2 + Acyl-carrier protein (R10115, EC 2.3.1.179, 2.3.1.41). Catalysed by 3-oxoacyl-[acyl-carrier-protein] synthase I: DJ533_15370, DJ533_15475; 3-oxoacyl-[acyl-carrier-protein] synthase II: DJ533_15460.
3) 3-Ketoglutaryl-[acp] methyl ester => 3-Hydroxyglutaryl-[acp] methyl ester. 3-Ketoglutaryl-[acp] methyl ester + NADPH + H+ <=> 3-Hydroxyglutaryl-[acp] methyl ester + NADP+ (R10116, EC 1.1.1.100). Catalysed by 3-oxoacyl-[acyl-carrier protein] reductase: DJ533_10230, DJ533_11620, fabG (DJ533_14790), fabG (DJ533_15465).
4) 3-Hydroxyglutaryl-[acp] methyl ester => Enoylglutaryl-[acp] methyl ester. 3-Hydroxyglutaryl-[acp] methyl ester <=> Enoylglutaryl-[acp] methyl ester + H2O (R10117, EC 4.2.1.59). Catalysed by 3-hydroxyacyl-[acyl-carrier-protein] dehydratase: fabZ (DJ533_08535).
5) Enoylglutaryl-[acp] methyl ester => Glutaryl-[acp] methyl ester. Enoylglutaryl-[acp] methyl ester + NADPH + H+ <=> Glutaryl-[acp] methyl ester + NADP+ (R10118, EC 1.3.1.10). Catalysed by enoyl-[acyl-carrier protein] reductase I: DJ533_15680.
6) Glutaryl-[acp] methyl ester => 3-Ketopimeloyl-[acp] methyl ester. Glutaryl-[acp] methyl ester + Malonyl-[acyl-carrier protein] <=> 3-Ketopimeloyl-[acp] methyl ester + CO2 + Acyl-carrier protein (R10119, EC 2.3.1.179, 2.3.1.41). Catalysed by 3-oxoacyl-[acyl-carrier-protein] synthase I: DJ533_15370, DJ533_15475; 3-oxoacyl-[acyl-carrier-protein] synthase II: DJ533_15460.
7) 3-Ketopimeloyl-[acp] methyl ester => 3-Hydroxypimeloyl-[acp] methyl ester. 3-Ketopimeloyl-[acp] methyl ester + NADPH + H+ <=> 3-Hydroxypimeloyl-[acp] methyl ester + NADP+ (R10120, EC 1.1.1.100). Catalysed by 3-oxoacyl-[acyl-carrier protein] reductase: DJ533_10230, DJ533_11620, fabG.
8) 3-Hydroxypimeloyl-[acp] methyl ester => Enoylpimeloyl-[acp] methyl ester. 3-Hydroxypimeloyl-[acp] methyl ester <=> Enoylpimeloyl-[acp] methyl ester + H2O (R10121, EC 4.2.1.59). Catalysed by 3-hydroxyacyl-[acyl-carrier-protein] dehydratase: fabZ.
9) Enoylpimeloyl-[acp] methyl ester => Pimeloyl-[acyl-carrier protein] methyl ester. Enoylpimeloyl-[acp] methyl ester + NADPH + H+ <=> Pimeloyl-[acyl-carrier protein] methyl ester + NADP+ (R10122, EC 1.3.1.10). Catalysed by enoyl-[acyl-carrier protein] reductase I: DJ533_15680.
10) Pimeloyl-[acyl-carrier protein] methyl ester => Pimeloyl-[acyl-carrier protein]. Pimeloyl-[acyl-carrier protein] methyl ester + H2O <=> Pimeloyl-[acyl-carrier protein] + Methanol (R09725, EC 3.1.1.85). Catalysed by pimeloyl-[acyl-carrier protein] methyl ester esterase: DJ533_14870.

Biotin biosynthesis, pimeloyl-ACP/CoA => biotin (module M00123, complete in this genome):
1) Pimeloyl-[acyl-carrier protein] => 8-Amino-7-oxononanoate. Pimeloyl-[acyl-carrier protein] + L-Alanine <=> 8-Amino-7-oxononanoate + Acyl-carrier protein + CO2 (R10124, EC 2.3.1.47). Catalysed by 8-amino-7-oxononanoate synthase: DJ533_14860.
2) New starting compound: Pimeloyl-CoA => 8-Amino-7-oxononanoate. Pimeloyl-CoA + L-Alanine <=> 8-Amino-7-oxononanoate + CoA + CO2 (R03210, EC 2.3.1.47). Catalysed by 8-amino-7-oxononanoate synthase: DJ533_14860.
3) 8-Amino-7-oxononanoate => 7,8-Diaminononanoate. S-Adenosyl-L-methionine + 8-Amino-7-oxononanoate <=> S-Adenosyl-4-methylthio-2-oxobutanoate + 7,8-Diaminononanoate (R03231, EC 2.6.1.62). Catalysed by adenosylmethionine---8-amino-7-oxononanoate aminotransferase: bioA (DJ533_14865).
4) 7,8-Diaminononanoate => Dethiobiotin. ATP + 7,8-Diaminononanoate + CO2 <=> ADP + Orthophosphate + Dethiobiotin (R03182, EC 6.3.3.3). Catalysed by dethiobiotin synthetase: bioD (DJ533_14850).
5) Dethiobiotin => Biotin. Dethiobiotin + Sulfur donor + 2 S-Adenosyl-L-methionine + 2 e- + 2 H+ <=> Biotin + 2 L-Methionine + 2 5'-Deoxyadenosine (R01078, EC 2.8.1.6). Catalysed by biotin synthase: bioB (DJ533_10975).

Further reactions:
- 8-Amino-7-(carboxyamino)nonanoate => Dethiobiotin. 8-Amino-7-(carboxyamino)nonanoate + ATP <=> Dethiobiotin + ADP + Orthophosphate (R12934, EC 6.3.3.3). Catalysed by dethiobiotin synthetase: bioD.
- Biotin => Biotinyl-5'-AMP. ATP + Biotin <=> Diphosphate + Biotinyl-5'-AMP (R01074, EC 6.3.4.15). Catalysed by BirA family transcriptional regulator, biotin operon repressor / biotin---[acetyl-CoA-carboxylase] ligase: DJ533_14925.
- Biotinyl-5'-AMP => Holo-[carboxylase]. Biotinyl-5'-AMP + Apo-[carboxylase] <=> AMP + Holo-[carboxylase] (R05145, EC 6.3.4.15). Catalysed by BirA family transcriptional regulator, biotin operon repressor / biotin---[acetyl-CoA-carboxylase] ligase: DJ533_14925.

Modules complete in this genome:
- Biotin biosynthesis, pimeloyl-ACP/CoA => biotin (M00123)
- Pimeloyl-ACP biosynthesis, BioC-BioH pathway, malonyl-ACP => pimeloyl-ACP (M00572)
